Citrate cycle (TCA cycle) - Terriglobus roseus
KEGG pathway trs00020
Organism: Terriglobus roseus (Prokaryotes > Bacteria > Acidobacteriota > Terriglobus)
The steps and any description are KEGG's general ones. This genome's genes are matched to them by orthology.
Class: Metabolism > Carbohydrate metabolism

The citrate cycle (TCA cycle, Krebs cycle) is an important aerobic pathway for the final steps of the oxidation of carbohydrates and fatty acids. The cycle starts with acetyl-CoA, the activated form of acetate, derived from glycolysis and pyruvate oxidation for carbohydrates and from beta oxidation of fatty acids. The two-carbon acetyl group in acetyl-CoA is transferred to the four-carbon compound of oxaloacetate to form the six-carbon compound of citrate. In a series of reactions two carbons in citrate are oxidized to CO2 and the reaction pathway supplies NADH for use in the oxidative phosphorylation and other metabolic processes. The pathway also supplies important precursor metabolites including 2-oxoglutarate. At the end of the cycle the remaining four-carbon part is transformed back to oxaloacetate. According to the genome sequence data, many organisms seem to lack genes for the full cycle, but contain genes for specific segments.

Citrate cycle, first carbon oxidation, oxaloacetate => 2-oxoglutarate (module M00010, complete in this genome):
1. Oxaloacetate + Acetyl-CoA <=> Citrate. Citrate + CoA <=> Acetyl-CoA + H2O + Oxaloacetate (R00351, EC 2.3.3.1, 2.3.3.5). Catalysed by citrate synthase: Terro_3552.
2. Citrate <=> Isocitrate. Citrate <=> cis-Aconitate + H2O (R01325, EC 4.2.1.3). Catalysed by aconitate hydratase: Terro_4094. Then: Isocitrate <=> cis-Aconitate + H2O (R01900, EC 4.2.1.3). Catalysed by aconitate hydratase: Terro_4094. Alternatively: Citrate <=> Isocitrate (R01324, EC 4.2.1.3). Catalysed by aconitate hydratase: Terro_4094.
3. Isocitrate => 2-Oxoglutarate. Isocitrate + NADP+ <=> Oxalosuccinate + NADPH + H+ (R01899, EC 1.1.1.42). Catalysed by isocitrate dehydrogenase: Terro_0475. Then: Oxalosuccinate <=> 2-Oxoglutarate + CO2 (R00268, EC 1.1.1.42). Catalysed by isocitrate dehydrogenase: Terro_0475. Alternatively: Isocitrate + NADP+ <=> 2-Oxoglutarate + CO2 + NADPH + H+ (R00267, EC 1.1.1.42). Catalysed by isocitrate dehydrogenase: Terro_0475.

Pyruvate oxidation, pyruvate => acetyl-CoA (module M00307, complete in this genome):
1. Pyruvate + Thiamin diphosphate => 2-(alpha-Hydroxyethyl)thiamine diphosphate. Pyruvate + Thiamin diphosphate <=> 2-(alpha-Hydroxyethyl)thiamine diphosphate + CO2 (R00014, EC 1.2.4.1). Catalysed by pyruvate dehydrogenase E1 component: Terro_1461.
2. 2-(alpha-Hydroxyethyl)thiamine diphosphate + Enzyme N6-(lipoyl)lysine <=> [Dihydrolipoyllysine-residue acetyltransferase] S-acetyldihydrolipoyllysine + Thiamin diphosphate (R03270, EC 1.2.4.1). Catalysed by pyruvate dehydrogenase E1 component: Terro_1461.
3. [Dihydrolipoyllysine-residue acetyltransferase] S-acetyldihydrolipoyllysine <=> Acetyl-CoA + Enzyme N6-(dihydrolipoyl)lysine. Acetyl-CoA + Enzyme N6-(dihydrolipoyl)lysine <=> CoA + [Dihydrolipoyllysine-residue acetyltransferase] S-acetyldihydrolipoyllysine (R02569, EC 2.3.1.12). Catalysed by pyruvate dehydrogenase E2 component (dihydrolipoyllysine-residue acetyltransferase): Terro_0151.
- Alternative to steps 1-3: Pyruvate => Acetyl-CoA. Pyruvate + CoA + NAD+ <=> Acetyl-CoA + CO2 + NADH + H+ (R00209, EC 1.2.1.104). Catalysed by pyruvate dehydrogenase E1 component: Terro_1461; dihydrolipoyl dehydrogenase: Terro_0155; pyruvate dehydrogenase E2 component (dihydrolipoyllysine-residue acetyltransferase): Terro_0151.
4. Enzyme N6-(dihydrolipoyl)lysine <=> Enzyme N6-(lipoyl)lysine. Enzyme N6-(dihydrolipoyl)lysine + NAD+ <=> Enzyme N6-(lipoyl)lysine + NADH + H+ (R07618, EC 1.8.1.4). Catalysed by dihydrolipoyl dehydrogenase: Terro_0155.

Citrate cycle (TCA cycle, Krebs cycle) (module M00009, partly present):
1. Acetyl-CoA + Oxaloacetate <=> Citrate. Reaction R00351 (Terro_3552), as in step 1 of module M00010.
2. Citrate <=> Isocitrate. Reaction R01325 (Terro_4094), as in step 2 of module M00010. Then: Reaction R01900 (Terro_4094), as in step 2 of module M00010. Alternatively: Reaction R01324 (Terro_4094), as in step 2 of module M00010.
3. Isocitrate => 2-Oxoglutarate. Reaction R01899 (Terro_0475), as in step 3 of module M00010. Then: Reaction R00268 (Terro_0475), as in step 3 of module M00010. Alternatively: Reaction R00267 (Terro_0475), as in step 3 of module M00010.
4. 2-Oxoglutarate + Enzyme N6-(lipoyl)lysine => [Dihydrolipoyllysine-residue succinyltransferase] S-succinyldihydrolipoyllysine. 2-Oxoglutarate + Thiamin diphosphate <=> 3-Carboxy-1-hydroxypropyl-ThPP + CO2 (R00621, EC 1.2.4.2). Catalysed by 2-oxoglutarate dehydrogenase E1 component: Terro_3844. Then: 3-Carboxy-1-hydroxypropyl-ThPP + Enzyme N6-(lipoyl)lysine <=> [Dihydrolipoyllysine-residue succinyltransferase] S-succinyldihydrolipoyllysine + Thiamin diphosphate (R03316, EC 1.2.4.2). Catalysed by 2-oxoglutarate dehydrogenase E1 component: Terro_3844. Alternatively: 2-Oxoglutarate + Enzyme N6-(lipoyl)lysine <=> [Dihydrolipoyllysine-residue succinyltransferase] S-succinyldihydrolipoyllysine + CO2 (R01700, EC 1.2.4.2). Catalysed by 2-oxoglutarate dehydrogenase E1 component: Terro_3844.
5. [Dihydrolipoyllysine-residue succinyltransferase] S-succinyldihydrolipoyllysine <=> Succinyl-CoA + Enzyme N6-(dihydrolipoyl)lysine. Reaction R02570. No gene is listed for this step.
6. Enzyme N6-(dihydrolipoyl)lysine <=> Enzyme N6-(lipoyl)lysine. Reaction R07618 (Terro_0155), as in step 4 of module M00307.
7. Succinyl-CoA <=> Succinate. ATP + Succinate + CoA <=> ADP + Orthophosphate + Succinyl-CoA (R00405, EC 6.2.1.5). Catalysed by succinyl-CoA synthetase alpha subunit: Terro_0792; succinyl-CoA synthetase beta subunit: Terro_0793.
8. Succinate <=> Fumarate. Quinone + Succinate <=> Hydroquinone + Fumarate (R02164, EC 1.3.5.1). Catalysed by succinate dehydrogenase flavoprotein subunit: Terro_1073; succinate dehydrogenase iron-sulfur subunit: Terro_1072; succinate dehydrogenase cytochrome b subunit: Terro_1074.
9. Fumarate <=> (S)-Malate. (S)-Malate <=> Fumarate + H2O (R01082, EC 4.2.1.2). Catalysed by fumarate hydratase, class I: Terro_2728.
10. (S)-Malate => Oxaloacetate. (S)-Malate + Quinone <=> Oxaloacetate + Hydroquinone (R00361, EC 1.1.5.4). Catalysed by malate dehydrogenase (quinone): Terro_2280, Terro_2644.

Further reactions:
- Oxaloacetate => Phosphoenolpyruvate. GTP + Oxaloacetate <=> GDP + Phosphoenolpyruvate + CO2 (R00431, EC 4.1.1.32). Catalysed by phosphoenolpyruvate carboxykinase (GTP): Terro_4338.
- Oxaloacetate => Phosphoenolpyruvate. ITP + Oxaloacetate <=> IDP + Phosphoenolpyruvate + CO2 (R00726, EC 4.1.1.32). Catalysed by phosphoenolpyruvate carboxykinase (GTP): Terro_4338.

Compounds on the reference map, across all species:
Pyruvate; Acetyl-CoA; 2-Oxoglutarate; Oxaloacetate; Succinate; Thiamin diphosphate; Phosphoenolpyruvate; Succinyl-CoA; Fumarate; (S)-Malate; Citrate; Isocitrate; cis-Aconitate; 2-(alpha-Hydroxyethyl)thiamine diphosphate; Oxalosuccinate; 3-Carboxy-1-hydroxypropyl-ThPP; Enzyme N6-(lipoyl)lysine; Enzyme N6-(dihydrolipoyl)lysine; [Dihydrolipoyllysine-residue succinyltransferase] S-succinyldihydrolipoyllysine; [Dihydrolipoyllysine-residue acetyltransferase] S-acetyldihydrolipoyllysine

Modules complete in this genome:
- Citrate cycle, first carbon oxidation, oxaloacetate => 2-oxoglutarate (M00010)
- Pyruvate oxidation, pyruvate => acetyl-CoA (M00307)

Related pathways:
- Glycolysis / Gluconeogenesis; Ascorbate and aldarate metabolism; Fatty acid biosynthesis; Fatty acid degradation; Oxidative phosphorylation; Arginine biosynthesis; Alanine, aspartate and glutamate metabolism; Valine, leucine and isoleucine degradation; Tyrosine metabolism; D-Amino acid metabolism; Glyoxylate and dicarboxylate metabolism
